IMP biosynthesis via de novo pathway in Heliornis fulica

Class: Purine metabolism. Proteins placed by automatic annotation (unreviewed entries).

Sub-pathway: 5-amino-1-(5-phospho-D-ribosyl)imidazole from N(2)-formyl-N(1)-(5-phospho-D-ribosyl)glycinamide
Step 2 of 2: phosphoribosylformylglycinamidine cyclo-ligase (EC 6.3.3.1); phosphoribosylamine--glycine ligase (EC 6.3.4.13); phosphoribosylglycinamide formyltransferase 1 (EC 2.1.2.2). Genes: Gart_0 (HELFUL_R00845, A0A7L2AZT8)
  2-formamido-N(1)-(5-O-phospho-beta-D-ribosyl)acetamidine + ATP = 5-amino-1-(5-phospho-beta-D-ribosyl)imidazole + ADP + phosphate + H(+) [RHEA:23032]
  5-phospho-beta-D-ribosylamine + glycine + ATP = N(1)-(5-phospho-beta-D-ribosyl)glycinamide + ADP + phosphate + H(+) [RHEA:17453]
  N(1)-(5-phospho-beta-D-ribosyl)glycinamide + (6R)-10-formyltetrahydrofolate = N(2)-formyl-N(1)-(5-phospho-beta-D-ribosyl)glycinamide + (6S)-5,6,7,8-tetrahydrofolate + H(+) [RHEA:15053]

Sub-pathway: 5-amino-1-(5-phospho-D-ribosyl)imidazole-4-carboxamide from 5-amino-1-(5-phospho-D-ribosyl)imidazole-4-carboxylate
Step 2 of 2: adenylosuccinate lyase (EC 4.3.2.2). Genes: Adsl (HELFUL_R13509, A0A7L2AHF3)
  N(6)-(1,2-dicarboxyethyl)-AMP = fumarate + AMP [RHEA:16853]
  (2S)-2-[5-amino-1-(5-phospho-beta-D-ribosyl)imidazole-4-carboxamido]succinate = 5-amino-1-(5-phospho-beta-D-ribosyl)imidazole-4-carboxamide + fumarate [RHEA:23920]

Sub-pathway: IMP from 5-formamido-1-(5-phospho-D-ribosyl)imidazole-4-carboxamide
Step 1 of 1: IMP cyclohydrolase (EC 3.5.4.10); phosphoribosylaminoimidazolecarboxamide formyltransferase (EC 2.1.2.3). Genes: Atic (HELFUL_R00652, A0A7L2B1K1)
  IMP + H2O = 5-formamido-1-(5-phospho-D-ribosyl)imidazole-4-carboxamide [RHEA:18445]
  (6R)-10-formyltetrahydrofolate + 5-amino-1-(5-phospho-beta-D-ribosyl)imidazole-4-carboxamide = 5-formamido-1-(5-phospho-D-ribosyl)imidazole-4-carboxamide + (6S)-5,6,7,8-tetrahydrofolate [RHEA:22192]
  10-formyldihydrofolate + 5-amino-1-(5-phospho-beta-D-ribosyl)imidazole-4-carboxamide = 5-formamido-1-(5-phospho-D-ribosyl)imidazole-4-carboxamide + 7,8-dihydrofolate [RHEA:59144]

Not placed at a step:
Other members. Genes: Airc (HELFUL_R07336, A0A7L2AE24)
